# Protein homeostasis > ubiquitin-proteasome system > N-degron pathways > Ac/N-degron pathway > Doa10 E3 ubiquitin ligase complex > E3 ubiquitin ligase component Doa10

Organism: Malus domestica
Source: MapMan bin assignment (PLAZA 5.0)

Genes assigned to this bin (2):
- MD05G1085000
- MD00G1138200

Identifier: 19.2.1.1.1.1
Parent bin: Protein homeostasis > ubiquitin-proteasome system > N-degron pathways > Ac/N-degron pathway > Doa10 E3 ubiquitin ligase complex
